Organism: Candidatus Vesicomyidisocius calyptogenae. Proteins placed by automatic annotation (unreviewed entries).

Sub-pathway: L-tryptophan from chorismate
Step 1 of 5: anthranilate synthase (EC 4.1.3.27). Genes: trpE (COSY_0734, A5CW23)
  chorismate + L-glutamine = anthranilate + pyruvate + L-glutamate + H(+) [RHEA:21732]
Step 3 of 5: phosphoribosylanthranilate isomerase (EC 5.3.1.24). Genes: trpF (COSY_0934, A5CVH5)
  N-(5-phospho-beta-D-ribosyl)anthranilate = 1-(2-carboxyphenylamino)-1-deoxy-D-ribulose 5-phosphate [RHEA:21540]
Step 4 of 5: indole-3-glycerol-phosphate synthase (EC 4.1.1.48). Genes: trpC (COSY_0756, A5CW14)
  1-(2-carboxyphenylamino)-1-deoxy-D-ribulose 5-phosphate + H(+) = (1S,2R)-1-C-(indol-3-yl)glycerol 3-phosphate + CO2 + H2O [RHEA:23476]

Pathway: L-tryptophan biosynthesis (amino-acid biosynthesis) in Candidatus Vesicomyidisocius calyptogenae.
